Pathway: Arginine and proline metabolism - Geobacillus subterraneus
KEGG pathway gsr00330
Organism: Geobacillus subterraneus (Prokaryotes > Bacteria > Bacilli > Geobacillus)
Derived from the reference map by orthology, which does not show that the pathway is active here.
Class: Metabolism > Amino acid metabolism

Polyamine biosynthesis, arginine => agmatine => putrescine => spermidine (module M00133, complete in this genome):
1) L-Arginine => Agmatine. L-Arginine <=> Agmatine + CO2 (R00566, EC 4.1.1.19). Catalysed by arginine decarboxylase: GS3922_11155.
2) Agmatine => Putrescine. Agmatine + H2O <=> Putrescine + Urea (R01157, EC 3.5.3.11). Catalysed by agmatinase: GS3922_16250.
3) New starting compound: S-Adenosyl-L-methionine => S-Adenosylmethioninamine. S-Adenosyl-L-methionine + H+ <=> S-Adenosylmethioninamine + CO2 (R00178, EC 4.1.1.50). Catalysed by S-adenosylmethionine decarboxylase: GS3922_02585.
4) S-Adenosylmethioninamine + Putrescine => Spermidine. S-Adenosylmethioninamine + Putrescine <=> 5'-Methylthioadenosine + Spermidine (R01920, EC 2.5.1.16). Catalysed by spermidine synthase: GS3922_07840, GS3922_12395, GS3922_16245.

Proline metabolism (module M00972, complete in this genome):
1) L-Ornithine <=> L-Glutamate 5-semialdehyde. L-Ornithine + 2-Oxoglutarate <=> L-Glutamate 5-semialdehyde + L-Glutamate (R00667, EC 2.6.1.13). Catalysed by ornithine--oxo-acid transaminase: rocD (GS3922_14735).
2) L-Glutamate 5-semialdehyde <=> (S)-1-Pyrroline-5-carboxylate. L-Glutamate 5-semialdehyde <=> (S)-1-Pyrroline-5-carboxylate + H2O (R03314). Non-enzymatic.
3) (S)-1-Pyrroline-5-carboxylate <=> L-Proline. L-Proline + NAD+ <=> (S)-1-Pyrroline-5-carboxylate + NADH + H+ (R01248, EC 1.5.1.2). Catalysed by pyrroline-5-carboxylate reductase: GS3922_04420. Alternatively: L-Proline + NADP+ <=> (S)-1-Pyrroline-5-carboxylate + NADPH + H+ (R01251, EC 1.5.1.2). Catalysed by pyrroline-5-carboxylate reductase: GS3922_04420.
4) L-Proline => (S)-1-Pyrroline-5-carboxylate. L-Proline + Quinone <=> (S)-1-Pyrroline-5-carboxylate + Hydroquinone (R01253, EC 1.5.5.2). Catalysed by proline dehydrogenase: GS3922_01150.

Proline biosynthesis, glutamate => proline (module M00015, complete in this genome):
1) L-Glutamate => L-Glutamyl 5-phosphate. ATP + L-Glutamate <=> ADP + L-Glutamyl 5-phosphate (R00239, EC 2.7.2.11). Catalysed by glutamate 5-kinase: GS3922_06525.
2) L-Glutamyl 5-phosphate => L-Glutamate 5-semialdehyde. L-Glutamate 5-semialdehyde + Orthophosphate + NADP+ <=> L-Glutamyl 5-phosphate + NADPH + H+ (R03313, EC 1.2.1.41). Catalysed by glutamate-5-semialdehyde dehydrogenase: proA (GS3922_06520).
3) L-Glutamate 5-semialdehyde <=> (S)-1-Pyrroline-5-carboxylate. L-Glutamate 5-semialdehyde <=> (S)-1-Pyrroline-5-carboxylate + H2O (R03314). Non-enzymatic.
4) (S)-1-Pyrroline-5-carboxylate <=> L-Proline. Reaction R01251 (GS3922_04420), as in step 3 of module M00972.

GABA biosynthesis, eukaryotes, putrescine => GABA (module M00135, partly present):
1) Putrescine => N-Acetylputrescine. Reaction R01156. No gene is listed for this step.
2) N-Acetylputrescine => N4-Acetylaminobutanal. N-Acetylputrescine + H2O + Oxygen <=> N4-Acetylaminobutanal + Ammonia + Hydrogen peroxide (R04025, EC 1.4.3.4). Catalysed by monoamine oxidase: GS3922_14215.
3) N4-Acetylaminobutanal => 4-Acetamidobutanoate. N4-Acetylaminobutanal + NAD+ + H2O <=> 4-Acetamidobutanoate + NADH + H+ (R05050, EC 1.2.1.3). Catalysed by aldehyde dehydrogenase (NAD+): GS3922_14685.
4) 4-Acetamidobutanoate => 4-Aminobutanoate. Reaction R01987. No gene is listed for this step.

Further reactions:
- L-Glutamate 5-semialdehyde => L-Glutamate. L-Glutamate 5-semialdehyde + NADP+ + H2O <=> L-Glutamate + NADPH + H+ (R13148, EC 1.2.1.88). Catalysed by 1-pyrroline-5-carboxylate dehydrogenase: GS3922_14740.
- L-Arginine => L-Ornithine. L-Arginine + H2O <=> L-Ornithine + Urea (R00551, EC 3.5.3.1). Catalysed by arginase: GS3922_14840.
- N(omega)-Hydroxyarginine => Nitric oxide. 2 N(omega)-Hydroxyarginine + Reduced flavodoxin + 2 Oxygen <=> 2 L-Citrulline + 2 Nitric oxide + Oxidized flavodoxin + 2 H2O (R11713, EC 1.14.14.47). Catalysed by nitric-oxide synthase, bacterial: GS3922_08220.
- L-Arginine => N(omega)-Hydroxyarginine. 2 L-Arginine + 2 Reduced flavodoxin + 2 Oxygen <=> 2 N(omega)-Hydroxyarginine + 2 Oxidized flavodoxin + 2 H2O (R11712, EC 1.14.14.47). Catalysed by nitric-oxide synthase, bacterial: GS3922_08220.
- 4-Aminobutyraldehyde => 4-Aminobutanoate. 4-Aminobutyraldehyde + NADP+ + H2O <=> 4-Aminobutanoate + NADPH + H+ (R01986, EC 1.2.1.3). Catalysed by aldehyde dehydrogenase (NAD+): GS3922_14685.
- 4-Aminobutyraldehyde => 4-Aminobutanoate. 4-Aminobutyraldehyde + NAD+ + H2O <=> 4-Aminobutanoate + NADH + H+ (R02549, EC 1.2.1.3). Catalysed by aldehyde dehydrogenase (NAD+): GS3922_14685.
- L-Glutamate 5-semialdehyde => L-Glutamate. L-Glutamate 5-semialdehyde + NAD+ + H2O <=> L-Glutamate + NADH + H+ (R00245, EC 1.2.1.88). Catalysed by 1-pyrroline-5-carboxylate dehydrogenase: GS3922_14740.
- (S)-1-Pyrroline-5-carboxylate => L-Glutamate. (S)-1-Pyrroline-5-carboxylate + NAD+ + 2 H2O <=> L-Glutamate + NADH + H+ (R00707, EC 1.2.1.88). Catalysed by 1-pyrroline-5-carboxylate dehydrogenase: GS3922_14740.
- L-1-Pyrroline-3-hydroxy-5-carboxylate => Hydroxyproline. Hydroxyproline + NAD+ <=> L-1-Pyrroline-3-hydroxy-5-carboxylate + NADH + H+ (R03291, EC 1.5.1.2). Catalysed by pyrroline-5-carboxylate reductase: GS3922_04420.
- L-1-Pyrroline-3-hydroxy-5-carboxylate => Hydroxyproline. Hydroxyproline + NADP+ <=> L-1-Pyrroline-3-hydroxy-5-carboxylate + NADPH + H+ (R03293, EC 1.5.1.2). Catalysed by pyrroline-5-carboxylate reductase: GS3922_04420.
- L-4-Hydroxyglutamate semialdehyde => L-erythro-4-Hydroxyglutamate. L-erythro-4-Hydroxyglutamate + NADH + H+ <=> L-4-Hydroxyglutamate semialdehyde + NAD+ + H2O (R05051, EC 1.2.1.88). Catalysed by 1-pyrroline-5-carboxylate dehydrogenase: GS3922_14740.
- L-erythro-4-Hydroxyglutamate => (4R)-4-Hydroxy-2-oxoglutarate. L-erythro-4-Hydroxyglutamate + 2-Oxoglutarate <=> (4R)-4-Hydroxy-2-oxoglutarate + L-Glutamate (R05052, EC 2.6.1.1). Catalysed by aspartate aminotransferase: GS3922_05175.
- L-erythro-4-Hydroxyglutamate => (4R)-4-Hydroxy-2-oxoglutarate. D-Aspartate + (4R)-4-Hydroxy-2-oxoglutarate <=> Oxaloacetate + L-erythro-4-Hydroxyglutamate (R05053, EC 2.6.1.21). Catalysed by D-alanine transaminase: GS3922_12655.
- L-1-Pyrroline-3-hydroxy-5-carboxylate => L-erythro-4-Hydroxyglutamate. L-1-Pyrroline-3-hydroxy-5-carboxylate + NAD+ + 2 H2O <=> L-erythro-4-Hydroxyglutamate + NADH + H+ (R04444, EC 1.2.1.88). Catalysed by 1-pyrroline-5-carboxylate dehydrogenase: GS3922_14740.
- L-1-Pyrroline-3-hydroxy-5-carboxylate => L-erythro-4-Hydroxyglutamate. L-1-Pyrroline-3-hydroxy-5-carboxylate + NADP+ + 2 H2O <=> L-erythro-4-Hydroxyglutamate + NADPH + H+ (R04445, EC 1.2.1.88). Catalysed by 1-pyrroline-5-carboxylate dehydrogenase: GS3922_14740.

Compounds on the reference map, across all species:
Peptide; S-Adenosyl-L-methionine; Pyruvate; L-Glutamate; Glyoxylate; L-Arginine; L-Ornithine; Urea; Putrescine; L-Proline; Agmatine; Sarcosine; p-Coumaroyl-CoA; Creatine; Spermidine; 4-Aminobutanoate; Feruloyl-CoA; 5-Aminopentanoate; N-Carbamoylputrescine; L-Aspartate 4-semialdehyde; Nitric oxide; 4-Aminobutyraldehyde; Guanidinoacetate; Spermine; D-Proline; Creatinine; Homocarnosine; 1,3-Diaminopropane; 4-Guanidinobutanoate; N-Carbamoylsarcosine; 5-Amino-2-oxopentanoic acid; S-Adenosylmethioninamine; Hydroxyproline; L-Glutamate 5-semialdehyde; N-Acetyl-L-glutamate 5-semialdehyde; Nopaline; Phosphocreatine; N-Methylhydantoin; 4-Guanidinobutanal; N-Acetylputrescine; 4-Acetamidobutanoate; 4-Guanidinobutanamide; Phosphoguanidinoacetate; L-Glutamyl 5-phosphate; N2-Succinyl-L-arginine; Norspermidine; N2-Succinyl-L-ornithine; 1-Pyrroline-2-carboxylate; 5-Guanidino-2-oxopentanoate; (S)-1-Pyrroline-5-carboxylate; Octopine; L-1-Pyrroline-3-hydroxy-5-carboxylate; trans-3-Hydroxy-L-proline; N-Succinyl-L-glutamate; N-Succinyl-L-glutamate 5-semialdehyde; N(omega)-Hydroxyarginine; N4-Acetylaminobutanal; L-4-Hydroxyglutamate semialdehyde; L-Arginine phosphate; (4R)-4-Hydroxy-2-oxoglutarate; L-erythro-4-Hydroxyglutamate; Feruloylputrescine; gamma-L-Glutamylputrescine; gamma-Glutamyl-gamma-aminobutyraldehyde; 4-(L-gamma-Glutamylamino)butanoate; Carboxyspermidine; Carboxynorspermidine; p-Coumaroylputrescine; cis-3-Hydroxy-L-proline; N1-(3-Aminopropyl)agmatine; N1-[(S)-3-amino-3-carboxypropyl]agmatine

Modules complete in this genome:
- Polyamine biosynthesis, arginine => agmatine => putrescine => spermidine (M00133)
- Proline biosynthesis, glutamate => proline (M00015)
- Proline degradation, proline => glutamate (M00970)
- Proline metabolism (M00972)

Related pathways:
- Citrate cycle (TCA cycle); Arginine biosynthesis; Alanine, aspartate and glutamate metabolism; Glycine, serine and threonine metabolism; Cysteine and methionine metabolism; Lysine degradation; beta-Alanine metabolism; D-Amino acid metabolism; Glutathione metabolism; Glyoxylate and dicarboxylate metabolism; Butanoate metabolism; Pantothenate and CoA biosynthesis
